UMP biosynthesis via de novo pathway in Blastococcus tunisiensis

Class: Pyrimidine metabolism. Proteins placed by automatic annotation (unreviewed entries).

Sub-pathway: (S)-dihydroorotate from bicarbonate
Step 1 of 3: carbamoyl-phosphate synthase (glutamine-hydrolyzing) (EC 6.3.5.5); glutaminase (EC 3.5.1.2). Genes: carA (SAMN05216574_11175, A0A1I2HPD5)
  hydrogencarbonate + L-glutamine + 2 ATP + H2O = carbamoyl phosphate + L-glutamate + 2 ADP + phosphate + 2 H(+) [RHEA:18633]
  L-glutamine + H2O = L-glutamate + NH4(+) [RHEA:15889]
Step 1 of 3: carbamoyl-phosphate synthase (glutamine-hydrolyzing) (EC 6.3.5.5); carbamoyl-phosphate synthase (ammonia) (EC 6.3.4.16). Genes: carB (SAMN05216574_11176, A0A1I2HPG1)
  hydrogencarbonate + L-glutamine + 2 ATP + H2O = carbamoyl phosphate + L-glutamate + 2 ADP + phosphate + 2 H(+) [RHEA:18633]
  hydrogencarbonate + NH4(+) + 2 ATP = carbamoyl phosphate + 2 ADP + phosphate + 2 H(+) [RHEA:18029]
Step 2 of 3: aspartate carbamoyltransferase (EC 2.1.3.2). Genes: pyrB (SAMN05216574_11173, A0A1I2HMF5)
  carbamoyl phosphate + L-aspartate = N-carbamoyl-L-aspartate + phosphate + H(+) [RHEA:20013]
Step 3 of 3: dihydroorotase (EC 3.5.2.3). Genes: pyrC (SAMN05216574_11174, A0A1I2HKH3)
  (S)-dihydroorotate + H2O = N-carbamoyl-L-aspartate + H(+) [RHEA:24296]

Sub-pathway: UMP from orotate
Step 1 of 2: orotate phosphoribosyltransferase (EC 2.4.2.10). Genes: pyrE (SAMN05216574_11744, A0A1I2JUZ9)
  orotidine 5'-phosphate + diphosphate = orotate + 5-phospho-alpha-D-ribose 1-diphosphate [RHEA:10380]
Step 2 of 2: orotidine-5'-phosphate decarboxylase (EC 4.1.1.23). Genes: pyrF (SAMN05216574_11179, A0A1I2HMZ0)
  orotidine 5'-phosphate + H(+) = UMP + CO2 [RHEA:11596]

Not placed at a step:
Member. Genes: pyrD (SAMN05216574_11178, A0A1I2HKU7)
  (S)-dihydroorotate + A = orotate + AH2 [RHEA:18073]
